Amino acid metabolism > amino acid degradation > branched-chain amino acids > acyl-CoA dehydrogenase oxidation > electron transfer flavoprotein-ubiquinone oxidoreductase (ETF-QO)
Spirodela polyrhiza, MapMan bin assignment (MapMan store resource 545)

Identifier: 4.6.7.8.2
Parent bin: Amino acid metabolism > amino acid degradation > branched-chain amino acids > acyl-CoA dehydrogenase oxidation

Genes assigned to this bin (2):
- spipo0g0179100
- spipo1g0110400
